A KEGG organism pathway
Organism: Rhodococcus opacus PD630 (Prokaryotes > Bacteria > Actinomycetota > Rhodococcus)
Derived from the reference map by orthology, which does not show that the pathway is active here.

Reaction sequence 1:
1. UDP => dUDP. dUDP + Thioredoxin disulfide + H2O <=> Thioredoxin + UDP (R02018, EC 1.17.4.1). Catalysed by ribonucleoside-diphosphate reductase alpha chain: Pd630_LPD03107; ribonucleoside-diphosphate reductase beta chain: Pd630_LPD02868, Pd630_LPD03108.
2. dUDP <=> dUTP. ATP + dUDP <=> ADP + dUTP (R02331, EC 2.7.4.6). Catalysed by nucleoside-diphosphate kinase: Pd630_LPD05425.
3. dUTP => dUMP. dUTP + H2O <=> dUMP + Diphosphate (R02100, EC 3.6.1.23). Catalysed by dUTP diphosphatase: Pd630_LPD03452.
4. dUMP => dTMP. dUMP + 5,10-Methylenetetrahydrofolate <=> Dihydrofolate + dTMP (R02101, EC 2.1.1.45). Catalysed by thymidylate synthase: Pd630_LPD06430. Alternatively: 5,10-Methylenetetrahydrofolate + dUMP + NADPH + H+ <=> Tetrahydrofolate + dTMP + NADP+ (R06613, EC 2.1.1.148). Catalysed by thymidylate synthase (FAD): Pd630_LPD03365.
5. dTMP => dTDP. ATP + dTMP <=> ADP + dTDP (R02094, EC 2.7.4.9). Catalysed by dTMP kinase: Pd630_LPD02987.
6. dTDP <=> dTTP. ATP + dTDP <=> ADP + dTTP (R02093, EC 2.7.4.6). Catalysed by nucleoside-diphosphate kinase: Pd630_LPD05425.

Reaction sequence 2:
1. UMP <=> UDP. ATP + UMP <=> ADP + UDP (R00158, EC 2.7.4.22). Catalysed by uridylate kinase: Pd630_LPD03237.
2. UDP <=> UTP. ATP + UDP <=> ADP + UTP (R00156, EC 2.7.4.6). Catalysed by nucleoside-diphosphate kinase: Pd630_LPD05425.
3. UTP => CTP. ATP + UTP + Ammonia <=> ADP + Orthophosphate + CTP (R00571, EC 6.3.4.2). Catalysed by CTP synthase: Pd630_LPD05016. Alternatively: ATP + UTP + L-Glutamine + H2O <=> ADP + Orthophosphate + CTP + L-Glutamate (R00573, EC 6.3.4.2). Catalysed by CTP synthase: Pd630_LPD05016.
4. CTP <=> CDP. ATP + CDP <=> ADP + CTP (R00570, EC 2.7.4.6). Catalysed by nucleoside-diphosphate kinase: Pd630_LPD05425.

Reaction sequence 3:
1. ADP => dADP. dADP + Thioredoxin disulfide + H2O <=> Thioredoxin + ADP (R02017, EC 1.17.4.1). Catalysed by ribonucleoside-diphosphate reductase alpha chain: Pd630_LPD03107; ribonucleoside-diphosphate reductase beta chain: Pd630_LPD02868, Pd630_LPD03108.
2. dADP => dATP. ATP + dADP <=> ADP + dATP (R01137, EC 2.7.4.6). Catalysed by nucleoside-diphosphate kinase: Pd630_LPD05425.
3. New starting compound: GDP => dGDP. dGDP + Thioredoxin disulfide + H2O <=> GDP + Thioredoxin (R02019, EC 1.17.4.1). Catalysed by ribonucleoside-diphosphate reductase alpha chain: Pd630_LPD03107; ribonucleoside-diphosphate reductase beta chain: Pd630_LPD02868, Pd630_LPD03108.
4. dGDP => dGTP. ATP + dGDP <=> ADP + dGTP (R01857, EC 2.7.4.6). Catalysed by nucleoside-diphosphate kinase: Pd630_LPD05425.
5. New starting compound: CDP => dCDP. dCDP + Thioredoxin disulfide + H2O <=> Thioredoxin + CDP (R02024, EC 1.17.4.1). Catalysed by ribonucleoside-diphosphate reductase alpha chain: Pd630_LPD03107; ribonucleoside-diphosphate reductase beta chain: Pd630_LPD02868, Pd630_LPD03108.
6. dCDP <=> dCTP. ATP + dCDP <=> ADP + dCTP (R02326, EC 2.7.4.6). Catalysed by nucleoside-diphosphate kinase: Pd630_LPD05425.
7. New starting compound: UDP => dUDP. Reaction R02018 (Pd630_LPD03107, Pd630_LPD02868, Pd630_LPD03108), as in step 1 of reaction sequence 1.
8. dUDP <=> dUTP. Reaction R02331 (Pd630_LPD05425), as in step 2 of reaction sequence 1.

Reaction sequence 4:
1. L-Glutamine => Carbamoyl phosphate. 2 ATP + L-Glutamine + HCO3- + H2O <=> 2 ADP + Orthophosphate + L-Glutamate + Carbamoyl phosphate (R00575, EC 6.3.5.5). Catalysed by carbamoyl-phosphate synthase large subunit: Pd630_LPD03896; carbamoyl-phosphate synthase small subunit: Pd630_LPD03894.
2. Carbamoyl phosphate => N-Carbamoyl-L-aspartate. Carbamoyl phosphate + L-Aspartate <=> Orthophosphate + N-Carbamoyl-L-aspartate (R01397, EC 2.1.3.2). Catalysed by aspartate carbamoyltransferase catalytic subunit: Pd630_LPD03891.
3. N-Carbamoyl-L-aspartate <=> (S)-Dihydroorotate. (S)-Dihydroorotate + H2O <=> N-Carbamoyl-L-aspartate (R01993, EC 3.5.2.3). Catalysed by dihydroorotase: Pd630_LPD03892.
4. (S)-Dihydroorotate <=> Orotate. (S)-Dihydroorotate + Quinone <=> Orotate + Hydroquinone (R01868, EC 1.3.5.2). Catalysed by dihydroorotate dehydrogenase: Pd630_LPD04974.
5. Orotate + 5-Phospho-alpha-D-ribose 1-diphosphate <=> Orotidine 5'-phosphate. Orotidine 5'-phosphate + Diphosphate <=> Orotate + 5-Phospho-alpha-D-ribose 1-diphosphate (R01870, EC 2.4.2.10). Catalysed by orotate phosphoribosyltransferase: Pd630_LPD02101.
6. Orotidine 5'-phosphate => UMP. Orotidine 5'-phosphate <=> UMP + CO2 (R00965, EC 4.1.1.23). Catalysed by orotidine-5'-phosphate decarboxylase: Pd630_LPD03897.

Further reactions:
- 3-Ureidopropionate => beta-Alanine. 3-Ureidopropionate + H2O <=> beta-Alanine + CO2 + Ammonia (R00905, EC 3.5.1.6). Catalysed by beta-ureidopropionase / N-carbamoyl-L-amino-acid hydrolase: Pd630_LPD06976.
- (R)-3-Ureidoisobutyrate => (R)-3-Amino-2-methylpropanoate. (R)-3-Ureidoisobutyrate + H2O <=> (R)-3-Amino-2-methylpropanoate + CO2 + Ammonia (R04666, EC 3.5.1.6). Catalysed by beta-ureidopropionase / N-carbamoyl-L-amino-acid hydrolase: Pd630_LPD06976.
- Uracil => (Z)-3-Ureidoacrylate peracid. Uracil + Reduced FMN + Oxygen <=> (Z)-3-Ureidoacrylate peracid + FMN (R09936, EC 1.14.99.46). Catalysed by flavin reductase: Pd630_LPD05942.
- (Z)-3-Ureidoacrylate peracid => (Z)-3-Peroxyaminoacrylate. (Z)-3-Ureidoacrylate peracid + H2O <=> (Z)-3-Peroxyaminoacrylate + Carbamate (R09947, EC 3.5.1.110). Catalysed by ureidoacrylate peracid hydrolase: Pd630_LPD07694.
- Uracil => UMP. UMP + Diphosphate <=> Uracil + 5-Phospho-alpha-D-ribose 1-diphosphate (R00966, EC 2.4.2.9). Catalysed by uracil phosphoribosyltransferase: Pd630_LPD02911, Pd630_LPD04287; pyrimidine operon attenuation protein / uracil phosphoribosyltransferase: Pd630_LPD03890.
- UMP => Uridine. UMP + H2O <=> Uridine + Orthophosphate (R00963, EC 3.1.3.5). Catalysed by 5'-nucleotidase: Pd630_LPD00525; 5'-nucleotidase: Pd630_LPD06415.
- Barbiturate <=> 3-Oxo-3-ureidopropanoate. Barbiturate + H2O <=> 3-Oxo-3-ureidopropanoate (R02139, EC 3.5.2.1). Catalysed by barbiturase: Pd630_LPD01826.
- 3-Oxo-3-ureidopropanoate => Urea + Malonate. 3-Oxo-3-ureidopropanoate + H2O <=> Malonate + Urea (R07629, EC 3.5.1.95). Catalysed by ureidomalonase: Pd630_LPD01827.
- 5-Methylbarbiturate <=> 3-Oxo-3-ureidoisobutyrate. 5-Methylbarbiturate + H2O <=> 3-Oxo-3-ureidoisobutyrate (R10777, EC 3.5.2.1). Catalysed by barbiturase: Pd630_LPD01826.
- 3-Oxo-3-ureidoisobutyrate => Urea + Methylmalonate. 3-Oxo-3-ureidoisobutyrate + H2O <=> Methylmalonate + Urea (R10778, EC 3.5.1.95). Catalysed by ureidomalonase: Pd630_LPD01827.
- dUMP => dUDP. ATP + dUMP <=> ADP + dUDP (R02098, EC 2.7.4.9). Catalysed by dTMP kinase: Pd630_LPD02987.
- dUMP => Deoxyuridine. dUMP + H2O <=> Deoxyuridine + Orthophosphate (R02102, EC 3.1.3.5). Catalysed by 5'-nucleotidase: Pd630_LPD00525; 5'-nucleotidase: Pd630_LPD06415.
- Deoxyuridine <=> Uracil. Deoxyuridine + Orthophosphate <=> Uracil + 2-Deoxy-D-ribose 1-phosphate (R02484, EC 2.4.2.4). Catalysed by thymidine phosphorylase: Pd630_LPD02901.
- dTMP => Thymidine. dTMP + H2O <=> Thymidine + Orthophosphate (R01569, EC 3.1.3.5). Catalysed by 5'-nucleotidase: Pd630_LPD00525; 5'-nucleotidase: Pd630_LPD06415.
- Thymidine <=> Thymine + 2-Deoxy-D-ribose 1-phosphate. Thymidine + Orthophosphate <=> Thymine + 2-Deoxy-D-ribose 1-phosphate (R01570, EC 2.4.2.4). Catalysed by thymidine phosphorylase: Pd630_LPD02901.
- dTTP => dTMP. dTTP + H2O <=> dTMP + Diphosphate (R11323, EC 3.6.1.9, 3.6.1.-). Catalysed by nucleoside triphosphate diphosphatase: Pd630_LPD02377; nucleoside triphosphate pyrophosphatase: Pd630_LPD02953.
- Ureidoacrylate => Aminoacrylate + Carbamate. Ureidoacrylate + H2O <=> Aminoacrylate + Carbamate (R09980, EC 3.5.1.110). Catalysed by ureidoacrylate peracid hydrolase: Pd630_LPD07694.
- UTP => UMP. UTP + H2O <=> UMP + Diphosphate (R00662, EC 3.6.1.9, 3.6.1.-). Catalysed by nucleoside triphosphate diphosphatase: Pd630_LPD02377; nucleoside triphosphate pyrophosphatase: Pd630_LPD02953.
- CTP => CMP. CTP + H2O <=> CMP + Diphosphate (R00515, EC 3.6.1.9, 3.6.1.-). Catalysed by nucleoside triphosphate diphosphatase: Pd630_LPD02377; nucleoside triphosphate pyrophosphatase: Pd630_LPD02953.
- Cytosine => Uracil. Cytosine + H2O <=> Uracil + Ammonia (R00974, EC 3.5.4.1). Catalysed by cytosine/creatinine deaminase: Pd630_LPD01672.
- CMP => Cytidine. CMP + H2O <=> Cytidine + Orthophosphate (R00511, EC 3.1.3.5). Catalysed by 5'-nucleotidase: Pd630_LPD00525; 5'-nucleotidase: Pd630_LPD06415.
- CMP <=> CDP. ATP + CMP <=> ADP + CDP (R00512, EC 2.7.4.25). Catalysed by CMP/dCMP kinase: Pd630_LPD05009.
- dCMP => Deoxycytidine. dCMP + H2O <=> Deoxycytidine + Orthophosphate (R01664, EC 3.1.3.5). Catalysed by 5'-nucleotidase: Pd630_LPD00525; 5'-nucleotidase: Pd630_LPD06415.
- dCMP <=> dCDP. ATP + dCMP <=> ADP + dCDP (R01665, EC 2.7.4.25). Catalysed by CMP/dCMP kinase: Pd630_LPD05009.
- 2'-Deoxy-5-hydroxymethylcytidine-5'-diphosphate => 2'-Deoxy-5-hydroxymethylcytidine-5'-triphosphate. 2'-Deoxy-5-hydroxymethylcytidine-5'-diphosphate + ATP <=> 2'-Deoxy-5-hydroxymethylcytidine-5'-triphosphate + ADP (R00139, EC 2.7.4.6). Catalysed by nucleoside-diphosphate kinase: Pd630_LPD05425.
- Deoxycytidine => Deoxyuridine. Deoxycytidine + H2O <=> Deoxyuridine + Ammonia (R02485, EC 3.5.4.5). Catalysed by cytidine deaminase: Pd630_LPD02900.
- dCTP => dUTP. dCTP + H2O <=> dUTP + Ammonia (R02325, EC 3.5.4.13). Catalysed by dCTP deaminase: Pd630_LPD01952.
- Cytidine => Uridine. Cytidine + H2O <=> Uridine + Ammonia (R01878, EC 3.5.4.5). Catalysed by cytidine deaminase: Pd630_LPD02900.
- 5-Methylcytosine => Thymine. 5-Methylcytosine + H2O <=> Thymine + Ammonia (R01411, EC 3.5.4.1). Catalysed by cytosine/creatinine deaminase: Pd630_LPD01672.

The pathway described above: Pyrimidine metabolism - Rhodococcus opacus PD630
KEGG pathway roa00240
Class: Metabolism > Nucleotide metabolism

Modules complete in this genome:
- Pyrimidine ribonucleotide biosynthesis, UMP => UDP/UTP,CDP/CTP (M00052)
- Deoxyribonucleotide biosynthesis, ADP/GDP/CDP/UDP => dATP/dGTP/dCTP/dUTP (M00053)
- Pyrimidine deoxyribonucleotide biosynthesis, UDP => dTTP (M00938)
